UMP biosynthesis via salvage pathway in Bifidobacterium italicum

Class: Pyrimidine metabolism. Proteins placed by automatic annotation (unreviewed entries).

Sub-pathway: UMP from uracil
Step 1 of 1: uracil phosphoribosyltransferase (EC 2.4.2.9). Genes: upp (B1400_0516, A0A2A2ELN3)
  UMP + diphosphate = 5-phospho-alpha-D-ribose 1-diphosphate + uracil [RHEA:13017]
